Protein glycosylation in Smittium simulii

Class: Protein modification. Proteins placed by automatic annotation (unreviewed entries).

Member: UDP-N-acetylglucosamine--dolichyl-phosphate N-acetylglucosaminephosphotransferase (EC 2.7.8.15). Genes: BB561_004705 (A0A2T9YEW8)
  a di-trans,poly-cis-dolichyl phosphate + UDP-N-acetyl-alpha-D-glucosamine = an N-acetyl-alpha-D-glucosaminyl-diphospho-di-trans,poly-cis-dolichol + UMP [RHEA:13289]
Member: dolichyl-phosphate-mannose--protein mannosyltransferase (EC 2.4.1.109). Genes: BB561_002535 (A0A2T9YQ09), BB561_000513 (A0A2T9YYV7), BB561_000298 (A0A2T9YZY0), BB561_000294 (A0A2T9YZZ8)
  a di-trans,poly-cis-dolichyl beta-D-mannosyl phosphate + L-seryl-[protein] = 3-O-(alpha-D-mannosyl)-L-seryl-[protein] + a di-trans,poly-cis-dolichyl phosphate + H(+) [RHEA:17377]
  a di-trans,poly-cis-dolichyl beta-D-mannosyl phosphate + L-threonyl-[protein] = 3-O-(alpha-D-mannosyl)-L-threonyl-[protein] + a di-trans,poly-cis-dolichyl phosphate + H(+) [RHEA:53396]
Member: dolichyl-phosphate beta-D-mannosyltransferase (EC 2.4.1.83). Genes: BB561_002472 (A0A2T9YQC4)
  a di-trans,poly-cis-dolichyl phosphate + GDP-alpha-D-mannose = a di-trans,poly-cis-dolichyl beta-D-mannosyl phosphate + GDP [RHEA:21184]
Member: dolichyl-diphosphooligosaccharide--protein glycotransferase (EC 2.4.99.18). Genes: BB561_005245 (A0A2T9YBF1)
  a di-trans,poly-cis-dolichyl diphosphooligosaccharide + L-asparaginyl-[protein] = N(4)-(oligosaccharide-(1->4)-N-acetyl-beta-D-glucosaminyl-(1->4)-N-acetyl-beta-D-glucosaminyl)-L-asparaginyl-[protein] + a di-trans,poly-cis-dolichyl diphosphate + H(+) [RHEA:22980]
Member: GDP-Man:Man1GlcNAc2-PP-dolichol alpha-1,3-mannosyltransferase (EC 2.4.1.132); GDP-Man:Man2GlcNAc2-PP-dolichol alpha-1,6-mannosyltransferase (EC 2.4.1.257). Genes: BB561_005511 (A0A2T9YA11)
  a beta-D-Man-(1->4)-beta-D-GlcNAc-(1->4)-alpha-D-GlcNAc-diphospho-di-trans,poly-cis-dolichol + GDP-alpha-D-mannose = an alpha-D-Man-(1->3)-beta-D-Man-(1->4)-beta-D-GlcNAc-(1->4)-alpha-D-GlcNAc-diphospho-di-trans,poly-cis-dolichol + GDP + H(+) [RHEA:29515]
  an alpha-D-Man-(1->3)-beta-D-Man-(1->4)-beta-D-GlcNAc-(1->4)-alpha-D-GlcNAc-diphospho-di-trans,poly-cis-dolichol + GDP-alpha-D-mannose = an alpha-D-Man-(1->3)-[alpha-D-Man-(1->6)]-beta-D-Man-(1->4)-beta-D-GlcNAc-(1->4)-alpha-D-GlcNAc-diphospho-di-trans,poly-cis-dolichol + GDP + H(+) [RHEA:29519]
Member: GDP-Man:Man3GlcNAc2-PP-dolichol alpha-1,2-mannosyltransferase (EC 2.4.1.131). Genes: BB561_005730 (A0A2T9Y8S1)
  an alpha-D-Man-(1->3)-[alpha-D-Man-(1->6)]-beta-D-Man-(1->4)-beta-D-GlcNAc-(1->4)-alpha-D-GlcNAc-diphospho-di-trans,poly-cis-dolichol + 2 GDP-alpha-D-mannose = an alpha-D-Man-(1->2)-alpha-D-Man-(1->2)-alpha-D-Man-(1->3)-[alpha-D-Man-(1->6)]-beta-D-Man-(1->4)-beta-D-GlcNAc-(1->4)-alpha-D-GlcNAc-diphospho-di-trans,poly-cis-dolichol + 2 GDP + 2 H(+) [RHEA:29523]
Member: dolichyl-P-Man:Man5GlcNAc2-PP-dolichol alpha-1,3-mannosyltransferase (EC 2.4.1.258). Genes: BB561_001088 (A0A2T9YW71)
  an alpha-D-Man-(1->2)-alpha-D-Man-(1->2)-alpha-D-Man-(1->3)-[alpha-D-Man-(1->6)]-beta-D-Man-(1->4)-beta-D-GlcNAc-(1->4)-alpha-D-GlcNAc-diphospho-di-trans,poly-cis-dolichol + a di-trans,poly-cis-dolichyl beta-D-mannosyl phosphate = an alpha-D-Man-(1->2)-alpha-D-Man-(1->2)-alpha-D-Man-(1->3)-[alpha-D-Man-(1->3)-alpha-D-Man-(1->6)]-beta-D-Man-(1->4)-beta-D-GlcNAc-(1->4)-alpha-D-GlcNAc-diphospho-di-trans,poly-cis-dolichol + a di-trans,poly-cis-dolichyl phosphate + H(+) [RHEA:29527]
Member: dolichyl-P-Man:Man7GlcNAc2-PP-dolichol alpha-1,6-mannosyltransferase (EC 2.4.1.260). Genes: BB561_003105 (A0A2T9YMZ3)
  an alpha-D-Man-(1->2)-alpha-D-Man-(1->2)-alpha-D-Man-(1->3)-[alpha-D-Man-(1->2)-alpha-D-Man-(1->3)-alpha-D-Man-(1->6)]-beta-D-Man-(1->4)-beta-D-GlcNAc-(1->4)-alpha-D-GlcNAc-diphospho-di-trans,poly-cis-dolichol + a di-trans,poly-cis-dolichyl beta-D-mannosyl phosphate = an alpha-D-Man-(1->2)-alpha-D-Man-(1->2)-alpha-D-Man-(1->3)-[alpha-D-Man-(1->2)-alpha-D-Man-(1->3)-[alpha-D-Man-(1->6)]-alpha-D-Man-(1->6)]-beta-D-Man-(1->4)-beta-D-GlcNAc-(1->4)-alpha-D-GlcNAc-diphospho-di-trans,poly-cis-dolichol + a di-trans,poly-cis-dolichyl phosphate + H(+) [RHEA:29535]
Member: dolichyl-P-Glc:Glc1Man9GlcNAc2-PP-dolichol alpha-1,3-glucosyltransferase (EC 2.4.1.265). Genes: BB561_001137 (A0A2T9YW31)
  an alpha-D-Glc-(1->3)-alpha-D-Man-(1->2)-alpha-D-Man-(1->2)-alpha-D-Man-(1->3)-[alpha-D-Man-(1->2)-alpha-D-Man-(1->3)-[alpha-D-Man-(1->2)-alpha-D-Man-(1->6)]-alpha-D-Man-(1->6)]-beta-D-Man-(1->4)-beta-D-GlcNAc-(1->4)-alpha-D-GlcNAc-diphospho-di-trans,poly-cis-dolichol + a di-trans,poly-cis-dolichyl beta-D-glucosyl phosphate = an alpha-D-Glc-(1->3)-alpha-D-Glc-(1->3)-alpha-D-Man-(1->2)-alpha-D-Man-(1->2)-alpha-D-Man-(1->3)-[alpha-D-Man-(1->2)-alpha-D-Man-(1->3)-[alpha-D-Man-(1->2)-alpha-D-Man-(1->6)]-alpha-D-Man-(1->6)]-beta-D-Man-(1->4)-beta-D-GlcNAc-(1->4)-alpha-D-GlcNAc-diphospho-di-trans,poly-cis-dolichol + a di-trans,poly-cis-dolichyl phosphate + H(+) [RHEA:31307]
Member: dolichyl-phosphate-mannose--protein mannosyltransferase (EC 2.4.1.109). Genes: BB561_005954 (A0A2T9Y7F0)
  a di-trans,poly-cis-dolichyl beta-D-mannosyl phosphate + L-threonyl-[protein] = 3-O-(alpha-D-mannosyl)-L-threonyl-[protein] + a di-trans,poly-cis-dolichyl phosphate + H(+) [RHEA:53396]
  a di-trans,poly-cis-dolichyl beta-D-mannosyl phosphate + L-seryl-[protein] = 3-O-(alpha-D-mannosyl)-L-seryl-[protein] + a di-trans,poly-cis-dolichyl phosphate + H(+) [RHEA:17377]
Other members. Genes: BB561_005644 (A0A2T9Y9A8), BB561_004192 (A0A2T9YHN8), BB561_004033 (A0A2T9YIG8), BB561_003869 (A0A2T9YJ54), BB561_002868 (A0A2T9YP33), BB561_002746 (A0A2T9YPC7), BB561_002404 (A0A2T9YQL1), BB561_001977 (A0A2T9YSG4), BB561_001405 (A0A2T9YUU4)
